Organism: Fusarium anthophilum. Proteins placed by automatic annotation (unreviewed entries).

Member: tRNA (guanine(46)-N(7))-methyltransferase (EC 2.1.1.33). Genes: TRM8 (FANTH_5475, A0A8H4ZM55)
  guanosine(46) in tRNA + S-adenosyl-L-methionine = N(7)-methylguanosine(46) in tRNA + S-adenosyl-L-homocysteine [RHEA:42708]
Other members. Genes: FANTH_8615 (A0A8H4Z9Y7)

Pathway: N(7)-methylguanine-tRNA biosynthesis (trna modification) in Fusarium anthophilum.
